# RNA processing > RNA 3'-end processing > mRNA polyadenylation > Cleavage and Polyadenylation Specificity Factor (CPSF) complex > component Symplekin/Pta1

Organism: Chara braunii
Source: MapMan bin assignment (PLAZA 5.0)

Genes assigned to this bin (1):
- CBR_g40840

Identifier: 16.3.1.2.9
Parent bin: RNA processing > RNA 3'-end processing > mRNA polyadenylation > Cleavage and Polyadenylation Specificity Factor (CPSF) complex
